Beta-alanine betaine biosynthesis

Organism: Vigna unguiculata
Source: Plant Reactome R-VUN-1119528; GO: amino-acid betaine biosynthetic process (GO:0006578)

Inferred computationally, by protein orthology, from the curated rice pathway; names of forms and residue numbers follow that pathway's proteins.

Part of: Amino acid biosynthesis

Steps in order:

Reaction 1: Beta-alanine methylation
Reaction: AdoMet + b-Ala -> N-methyl-beta-alanine + AdoHcy
Location: cytosol
Enzyme or catalyst: Vigun05g175400.v1.2, amine N-methyltransferase activity (EC 2.1.1.49)
Where:
  AdoMet = S-adenosyl-L-methionine zwitterion
  b-Ala = beta-alanine zwitterion
  AdoHcy = S-adenosyl-L-homocysteine zwitterion
Follows, from another pathway: Conversion of 3-aminopropionaldehyde to beta-alanine (in Beta-alanine biosynthesis I)
Next: step 2

Reaction 2: N-methyl-beta-alanine methylation
Reaction: N-methyl-beta-alanine + AdoMet -> N,N-dimethyl-beta-alanine + AdoHcy
Location: cytosol
Next: step 3

Reaction 3: beta-alanine-betaine biosynthesis
Reaction: N,N-dimethyl-beta-alanine + AdoMet -> beta-alanine betaine + AdoHcy
Location: cytosol

Genes (1): Vigun05g175400.v1.2